Organism: Carpinus fangiana
Source: MapMan bin assignment (PLAZA 5.0)

ATP-dependent phosphofructokinase (1):
Cfa004357

Fructose-1,6-bisphosphate aldolase (2):
Cfa005100, Cfa015820

Phosphoglycerate kinase (1):
Cfa019398

Phosphoglycerate mutase (1):
Cfa015919

Enolase (1):
Cfa019860

Pyruvate kinase (4):
Cfa004710, Cfa008411, Cfa012401, Cfa016338

MapMan bin: Carbohydrate metabolism > plastidial glycolysis
Identifier: 3.12
Parent bin: Carbohydrate metabolism
Child terms with annotated genes: Carbohydrate metabolism > plastidial glycolysis > ATP-dependent phosphofructokinase (1); Carbohydrate metabolism > plastidial glycolysis > fructose-1,6-bisphosphate aldolase (2); Carbohydrate metabolism > plastidial glycolysis > phosphoglycerate kinase (1); Carbohydrate metabolism > plastidial glycolysis > phosphoglycerate mutase (1); Carbohydrate metabolism > plastidial glycolysis > enolase (1); Carbohydrate metabolism > plastidial glycolysis > pyruvate kinase (4)
